# Taurine and hypotaurine metabolism - Garra rufa (doctor fish)
KEGG pathway grf00430
Organism: Garra rufa (doctor fish) (Eukaryotes > Animals > Fishes > Cypriniformes)
Derived from the reference map by orthology, which does not show that the pathway is active here.
Class: Metabolism > Metabolism of other amino acids

Reactions
- L-Cysteine => 3-Sulfino-L-alanine. L-Cysteine + Oxygen <=> 3-Sulfino-L-alanine (R00893, EC 1.13.11.20). Catalysed by cysteine dioxygenase: cdo1 (141287166).
- L-Cysteate => Taurine. L-Cysteate <=> Taurine + CO2 (R01682, EC 4.1.1.15). Catalysed by glutamate decarboxylase: gad2 (141333798), gad1a (141340650), gad3 (141344106).
- Taurine => 5-L-Glutamyl-taurine. (5-L-Glutamyl)-peptide + Taurine <=> Peptide + 5-L-Glutamyl-taurine (R01687, EC 2.3.2.2). Catalysed by gamma-glutamyltranspeptidase / glutathione hydrolase / leukotriene-C4 hydrolase: ggt1a (141287184), ggt5a (141287254), ggt5b (141299319).
- 3-Sulfino-L-alanine => Hypotaurine. 3-Sulfino-L-alanine <=> Hypotaurine + CO2 (R02466, EC 4.1.1.15). Catalysed by glutamate decarboxylase: gad2, gad1a, gad3.
- Cysteamine => Hypotaurine. Cysteamine + Oxygen <=> Hypotaurine (R02467, EC 1.13.11.19). Catalysed by cysteamine dioxygenase: adob (141296027), adoa (141298196).
